Carbohydrate-active enzymes of one genome, by CAZy family (locus or protein name [GenBank protein]).
Glycoside Hydrolases (GH) in 62 proteins; GlycosylTransferases (GT) in 42 proteins; Carbohydrate Esterases (CE) in 6 proteins; Carbohydrate-Binding Modules (CBM) in 11 proteins

GH1
  OI907_12595 [WIK27611.1]
  OI907_16925 (BglA) [WIK28386.1]
  OI907_20535 (AscB) [WIK29050.1]
  OI907_06075 [WIK30518.1]
  OI907_19150 [WIK28796.1]
  OI907_17640 [WIK28515.1]
GH2
  OI907_07860 [WIK30832.1]
  OI907_01990 [WIK29759.1]
  OI907_16305 (LacZ) [WIK28274.1]
GH3
  OI907_20575 (BglX) [WIK29058.1]
  OI907_04575 (NagZ) [WIK31530.1]
  OI907_03960 [WIK30125.1]
GH4
  OI907_12720 [WIK27634.1]
  OI907_18850 [WIK28738.1]
  OI907_04180 [WIK30166.1]
GH8
  OI907_13955 [WIK27849.1]
  OI907_13995 (BcsZ) [WIK31604.1]
GH13
  OI907_22100 (AmyA) [WIK31674.1]
  OI907_12050 [WIK27511.1]
  OI907_02085 (TreY) [WIK29778.1]
  OI907_10400 (TreC) [WIK31305.1]
  OI907_01340 [WIK29634.1]
  OI907_02825 [WIK29914.1]
GH18+CBM5+CBM5
  OI907_05895 [WIK30483.1]
GH19+CBM73
  OI907_05885 [WIK30481.1]
GH20
  OI907_10380 [WIK31302.1]
GH23
  OI907_16690 (MltC) [WIK31632.1]
  OI907_09680 (SltY) [WIK31173.1]
  OI907_21380 [WIK29206.1]
  OI907_00540 (EmtA) [WIK29483.1]
  OI907_18715 (MltF) [WIK28711.1]
  OI907_05890 (IagB) [WIK30482.1]
GH23+CBM50+CBM50
  OI907_08650 (MltD) [WIK30984.1]
GH24
  OI907_15870 [WIK28197.1]
  OI907_21290 [WIK29188.1]
  OI907_11305 [WIK31472.1]
GH31
  OI907_12415 (YicI) [WIK27578.1]
GH32
  OI907_01930 [WIK29748.1]
GH36
  OI907_13210 [WIK27726.1]
GH37
  OI907_00560 [WIK29486.1]
  OI907_14065 [WIK27867.1]
GH43
  OI907_09120 [WIK31067.1]
GH65
  OI907_01375 [WIK29641.1]
GH73
  OI907_04705 (FlgJ) [WIK30264.1]
  OI907_12045 [WIK27510.1]
GH77
  OI907_14390 (MalQ) [WIK27925.1]
GH102
  OI907_17245 (MltA) [WIK28440.1]
GH103
  OI907_17720 (MltB) [WIK28531.1]
GH105
  OI907_22435 [WIK29390.1]
GH108
  OI907_18180 [WIK28617.1]
GH186
  OI907_02760 [WIK29902.1]
  OI907_04860 (MdoG) [WIK30295.1]
GHnc
  OI907_21735 [WIK29268.1]
  OI907_12690 [WIK27629.1]
  OI907_22905 [WIK31767.1]
  OI907_04620 (YceG) [WIK30247.1]
GT2
  OI907_20955 [WIK29128.1]
  OI907_04855 (MdoH) [WIK30294.1]
  OI907_12295 [WIK27555.1]
  OI907_16565 (PgaC) [WIK28319.1]
  OI907_12265 [WIK27549.1]
  OI907_02020 [WIK29765.1]
  OI907_20840 (WcaE) [WIK29106.1]
  OI907_14250 [WIK27899.1]
  OI907_12305 [WIK27557.1]
  OI907_20820 (WcaA) [WIK29103.1]
  OI907_20960 [WIK29129.1]
  OI907_14175 (ArnC) [WIK31609.1]
GT4
  OI907_12285 [WIK27553.1]
  OI907_12225 [WIK27541.1]
  OI907_20865 (WcaI) [WIK29111.1]
  OI907_20895 (WcaL) [WIK29117.1]
  OI907_12290 [WIK27554.1]
GT5
  OI907_14350 (GlgA) [WIK31612.1]
GT9
  OI907_12255 (RfaC) [WIK27547.1]
  OI907_12250 (RfaF) [WIK27546.1]
  OI907_12280 (RfaQ) [WIK27552.1]
GT17
  OI907_22605 [WIK29423.1]
GT19
  OI907_08800 (LpxB) [WIK31007.1]
GT20
  OI907_22295 (OtsA) [WIK29363.1]
GT26
  OI907_13665 (RffM) [WIK27805.1]
GT28
  OI907_09275 (MurG) [WIK31096.1]
GT30
  OI907_12300 (WaaA) [WIK27556.1]
GT35
  OI907_14385 (MalP) [WIK27924.1]
  OI907_14355 (GlgP) [WIK27918.1]
GT51
  OI907_08955 (MrcB) [WIK31038.1]
  OI907_15270 (MtgA) [WIK28086.1]
  OI907_14485 (MrcA) [WIK27944.1]
  OI907_18865 (PbpC) [WIK28741.1]
GT56
  OI907_13655 [WIK27804.1]
GT83
  OI907_14190 (ArnT) [WIK27888.1]
GT85
  OI907_01610 [WIK29686.1]
GT119
  OI907_09280 (FtsW) [WIK31097.1]
  OI907_06865 (MrdB) [WIK30655.1]
GT121
  OI907_12270 [WIK27550.1]
GT122
  OI907_20950 [WIK29127.1]
GTnc
  OI907_20830 (WcaC) [WIK29105.1]
  OI907_18205 [WIK28621.1]
CE4
  OI907_05165 (PuuE) [WIK31533.1]
CE4+GH153
  OI907_16570 (PgaB) [WIK28320.1]
CE8
  OI907_06360 [WIK30575.1]
CE9
  OI907_06715 (NagA) [WIK30634.1]
CE11
  OI907_09245 (LpxC) [WIK31090.1]
CEnc
  OI907_04175 (ChbG) [WIK30165.1]
CBM34+GH13
  OI907_08170 (MalZ) [WIK30892.1]
CBM48+GH13
  OI907_02090 (GlgX) [WIK29779.1]
  OI907_02080 (TreZ) [WIK29777.1]
  OI907_14340 (GlgX) [WIK27916.1]
CBM50
  OI907_16995 (ActS) [WIK28399.1]
  OI907_17485 (NlpD) [WIK28486.1]
  OI907_22525 (MepM) [WIK29407.1]
CBMnc+GH13
  OI907_14335 (GlgB) [WIK27915.1]

Name of this entry: Enterobacter asburiae 2017-45-80.